S-adenosyl-L-methionine biosynthesis in Micromonospora narathiwatensis

Class: Amino-acid biosynthesis. Proteins placed by automatic annotation (unreviewed entries).

Sub-pathway: S-adenosyl-L-methionine from L-methionine
Step 1 of 1: methionine adenosyltransferase (EC 2.5.1.6). Genes: metK (GA0070621_0831, A0A1A8Z7Q8)
  L-methionine + ATP + H2O = S-adenosyl-L-methionine + phosphate + diphosphate [RHEA:21080]
